Organism: Oryza alta
Source: MapMan bin assignment (PLAZA 5.0)

Genes assigned to this bin (4):
GWHGAZTO020758 GWHGAZTO040209 GWHGAZTO054331 GWHGAZTO072380

MapMan bin: Coenzyme metabolism > chlorophyll metabolism > chlorophyll biosynthesis > de novo phytyl-diphosphate biosynthesis > geranylgeranyl reductase (CHLP)
Identifier: 7.13.1.8.1
Parent bin: Coenzyme metabolism > chlorophyll metabolism > chlorophyll biosynthesis > de novo phytyl-diphosphate biosynthesis
